Pyruvate oxidation in Listeria monocytogenes EGD-e

Genome GCF_000196035.1 (Bacilli); 7 of 10 orthologous groups present.

- AcoB, Pyruvate/2-oxoglutarate/acetoin dehydrogenase complex, dehydrogenase (E1) component, beta subunit (COG0022; EC 1.2.4.1): lmo1053 (NP_464578.1, 325 aa), lmo1373 (NP_464898.1, 327 aa)
  N(6)-[(R)-lipoyl]-L-lysyl-[protein] + pyruvate + H(+) = N(6)-[(R)-S(8)-acetyldihydrolipoyl]-L-lysyl-[protein] + CO2
- AceF, Pyruvate/2-oxoglutarate dehydrogenase complex, dihydrolipoamide acyltransferase (E2) component (COG0508; EC 2.3.1.12): lmo1054 (NP_464579.1, 544 aa), lmo1374 (NP_464899.1, 416 aa)
  N(6)-[(R)-dihydrolipoyl]-L-lysyl-[protein] + acetyl-CoA = N(6)-[(R)-S(8)-acetyldihydrolipoyl]-L-lysyl-[protein] + CoA
- PorA, Pyruvate:ferredoxin oxidoreductase or related 2-oxoacid:ferredoxin oxidoreductase, alpha subunit (COG0674; EC 1.2.7.1): lmo0829 (NP_464356.1, 1215 aa)
  2 oxidized [2Fe-2S]-[ferredoxin] + pyruvate + CoA = 2 reduced [2Fe-2S]-[ferredoxin] + acetyl-CoA + CO2 + H(+)
- PorB, Pyruvate:ferredoxin oxidoreductase or related 2-oxoacid:ferredoxin oxidoreductase, beta subunit (COG1013; EC 1.2.7.1): lmo0829 (NP_464356.1, 1215 aa)
  2 oxidized [2Fe-2S]-[ferredoxin] + pyruvate + CoA = 2 reduced [2Fe-2S]-[ferredoxin] + acetyl-CoA + CO2 + H(+)
- PorG, Pyruvate:ferredoxin oxidoreductase or related 2-oxoacid:ferredoxin oxidoreductase, gamma subunit (COG1014; EC 1.2.7.1): lmo0829 (NP_464356.1, 1215 aa)
  2 oxidized [2Fe-2S]-[ferredoxin] + pyruvate + CoA = 2 reduced [2Fe-2S]-[ferredoxin] + acetyl-CoA + CO2 + H(+)
- AcoA, TPP-dependent pyruvate or acetoin dehydrogenase subunit alpha (COG1071; EC 1.2.4.1): lmo1052 (NP_464577.1, 371 aa), lmo1372 (NP_464897.1, 331 aa)
  N(6)-[(R)-lipoyl]-L-lysyl-[protein] + pyruvate + H(+) = N(6)-[(R)-S(8)-acetyldihydrolipoyl]-L-lysyl-[protein] + CO2
- PflD, Pyruvate-formate lyase (COG1882; EC 2.3.1.54): lmo1406 (NP_464931.1, 743 aa), lmo1917 (NP_465441.1, 759 aa)
  formate + acetyl-CoA = pyruvate + CoA
Not found in this genome: PorD (COG1144), AceE (COG2609), PDC1 (COG3961)
